D-glycero-D-manno-heptose 7-phosphate biosynthesis in Hydrogenovibrio thermophilus

Class: Carbohydrate biosynthesis. Proteins placed by automatic annotation (unreviewed entries).

Sub-pathway: D-glycero-alpha-D-manno-heptose 7-phosphate and D-glycero-beta-D-manno-heptose 7-phosphate from sedoheptulose 7-phosphate
Step 1 of 1: D-sedoheptulose-7-phosphate isomerase (EC 5.3.1.28). Genes: gmhA (EPV75_08910, A0A410H4P8)
  2 D-sedoheptulose 7-phosphate = D-glycero-alpha-D-manno-heptose 7-phosphate + D-glycero-beta-D-manno-heptose 7-phosphate [RHEA:27489]
